Glycolysis/gluconeogenesis in Ruminococcaceae bacterium D16
Subsystem of AGORA2 Ruminococcaceae bacterium D16, a genome-scale metabolic model of Ruminococcaceae bacterium D16, version 2.01. It holds 23 reactions and 28 genes.

reaction | equation | compartment | EC | gene rule | PMID
ALDD2x: Aldehyde Dehydrogenase (Acetaldehyde, NAD) | Acetaldehyde + H2O + NAD+ → Acetate + 2 H+ + NADH | cytosol | 1.2.1.3, 1.2.1.5 | 552398.3.peg.1089 | -
ENO: Enolase | D-Glycerate 2-phosphate ⇌ H2O + Phosphoenolpyruvate | cytosol | 4.2.1.11 | 552398.3.1689_3.peg | -
PYK: Pyruvate Kinase | ADP + H+ + Phosphoenolpyruvate → ATP + Pyruvate | cytosol | 2.7.1.40 | 552398.3.1546_36.peg or 552398.3.3025_36.peg | -
LDH_L: L-Lactate Dehydrogenase | L-lactate + NAD+ ⇌ H+ + NADH + Pyruvate | cytosol | 1.1.1.27 | 552398.3.peg.1670 or (552398.3.peg.1711 and 552398.3.peg.2846) | -
PPDK: Pyruvate,phosphate dikinase. | ATP + phosphate + Pyruvate → AMP + H+ + Phosphoenolpyruvate + Diphosphate | cytosol | 2.7.9.1 | 552398.3.peg.230 | -
GALM1r: aldose 1-epimerase (glucose), reversible | beta D-glucose ⇌ D-glucose | cytosol | 5.1.3.3 | 552398.3.peg.1778 | -
HEX1: Hexokinase (D-Glucose:ATP) | ATP + D-glucose → ADP + D-Glucose 6-phosphate + H+ | cytosol | 2.7.1.1, 2.7.1.2 | 552398.3.peg.2382 | -
G6PI: alpha-D-Glucose 6-phosphate ketol-isomerase | D-Glucose 6-phosphate ⇌ beta-D-glucose 6-phosphate | cytosol | 5.3.1.9 | 552398.3.peg.2473 or 552398.3.peg.3024 | -
G6PI3: beta-D-Glucose 6-phosphate ketol-isomerase | beta-D-glucose 6-phosphate ⇌ D-Fructose 6-phosphate | cytosol | 5.3.1.9 | 552398.3.peg.2473 or 552398.3.peg.3024 | -
PFK: Phosphofructokinase | ATP + D-Fructose 6-phosphate → ADP + D-Fructose 1,6-bisphosphate + H+ | cytosol | 2.7.1.11 | 552398.3.2039_22.peg or 552398.3.2283_22.peg or 552398.3.776_22.peg | -
FBA: Fructose-Bisphosphate Aldolase | D-Fructose 1,6-bisphosphate ⇌ Dihydroxyacetone phosphate + Glyceraldehyde 3-phosphate | cytosol | 4.1.2.13 | 552398.3.777_5.peg | -
TPI: Triose-Phosphate Isomerase | Dihydroxyacetone phosphate ⇌ Glyceraldehyde 3-phosphate | cytosol | 5.3.1.1 | 552398.3.1691_45.peg | -
GAPD: Glyceraldehyde-3-Phosphate Dehydrogenase | Glyceraldehyde 3-phosphate + NAD+ + phosphate ⇌ 3-Phospho-D-glyceroyl phosphate + H+ + NADH | cytosol | 1.2.1.12, 1.2.1.59 | 552398.3.2449_11.peg | -
PGK: Phosphoglycerate Kinase | 3-Phospho-D-glycerate + ATP ⇌ 3-Phospho-D-glyceroyl phosphate + ADP | cytosol | 2.7.2.3 | 552398.3.1692_30.peg | -
FBP: Fructose-Bisphosphatase | D-Fructose 1,6-bisphosphate + H2O → D-Fructose 6-phosphate + phosphate | cytosol | 3.1.3.11 | 552398.3.2133_9.peg | -
PGI: Glucose-6-Phosphate Isomerase | D-Glucose 6-phosphate ⇌ D-Fructose 6-phosphate | cytosol | 5.3.1.9 | 552398.3.2473_27.peg or 552398.3.3024_27.peg | -
GLGC: glucose-1-phosphate adenylyltransferase | ATP + D-Glucose 1-phosphate + H+ → ADP alpha-D-glucoside(2-) + Diphosphate | cytosol | 2.7.7.27 | 552398.3.peg.2230 and 552398.3.peg.2231 | -
HEXb: ATPD-glucose 6-phosphotransferase | ATP + beta D-glucose → ADP + beta-D-glucose 6-phosphate + H+ | cytosol | 2.7.1.1 | 552398.3.peg.2382 | -
PDHbr: pyruvate dehydrogenase (dihydrolipoamide) reversible | S-Acetyldihydrolipoamide + CoA ⇌ Acetyl-CoA + dihydrolipoamide | cytosol | 2.3.1.12 | - | -
PDHc: pyruvate dehydrogenase (dihydrolipoamide dehydrogenase) | dihydrolipoamide + NAD+ → H+ + lipoamide + NADH | cytosol | 1.8.1.4 | - | -
PFK_2: Phosphofructokinase | ATP + D-Tagatose 6-phosphate → ADP + H+ + D-Tagatose 1,6-biphosphate | cytosol | 2.7.1.11 | (552398.3.peg.2039 and 552398.3.peg.2283) or 552398.3.peg.776 | -
PGM: Phosphoglycerate Mutase | D-Glycerate 2-phosphate ⇌ 3-Phospho-D-glycerate | cytosol | 5.4.2.1, 5.4.2.11, 5.4.2.12 | 552398.3.785_33.peg | -
r0392: D-Glyceraldehyde:NAD+ Oxidoreductase Ec:1.2.1.3 | D-Glyceraldehyde + H2O + NAD+ ⇌ D-glycerate + 2 H+ + NADH | cytosol | 1.2.1.3 | 552398.3.peg.1089 | -